One subsystem of Aory_draft (panAsp-GEM), a genome-scale metabolic model of Aspergillus oryzae: 17 reactions and 13 genes.

1. Methylcitrate dehydratase, EC 4.2.1.79
   homocitrate <-> but-1-ene-1,2,4-tricarboxylate  (mitochondrion)
   Genes: AO090020000493

2. Homoaconitase, EC 4.2.1.36
   but-1-ene-1,2,4-tricarboxylate <-> homoisocitrate  (mitochondrion)
   Genes: AO090001000184

3. Homoisocitrate dehydrogenase, EC 1.1.1.87
   homoisocitrate + NAD(+) <-> 2-oxoadipate + CO2 + NADH  (cytosol)
   Genes: AO090001000095

4. 2-aminoadipate transaminase, EC 2.6.1.39
   2-oxoadipate + L-glutamate <-> 2-oxoglutarate + L-2-aminoadipate  (cytosol)
   Genes: AO090038000631

5. Homocitrate synthase, EC 2.3.3.14
   acetyl-CoA + 2-oxoglutarate + H2O -> coenzyme A + homocitrate  (cytosol)
   Genes: AO090026000738

6. Methylcitrate dehydratase, EC 4.2.1.79
   homocitrate <-> but-1-ene-1,2,4-tricarboxylate  (cytosol)
   Genes: AO090020000493

7. Methylcitrate dehydratase, EC 4.2.1.79
   homocitrate <-> but-1-ene-1,2,4-tricarboxylate  (cytosol)
   Genes: AO090023000239

8. Homocitrate synthase, EC 2.3.3.14
   acetyl-CoA + 2-oxoglutarate + H2O -> coenzyme A + homocitrate  (cytosol)
   Genes: AO090026000738

9. 2-aminoadipate transaminase, EC 2.6.1.39
   2-oxoadipate + L-glutamate <-> 2-oxoglutarate + L-2-aminoadipate  (cytosol)
   Genes: AO090038000395

10. Saccharopine dehydrogenase (NAD+, L-lysine forming), EC 1.5.1.7
   NAD(+) + L-saccharopine <-> 2-oxoglutarate + L-lysine + NADH  (cytosol)
   Genes: AO090003001472

11. Saccharopine dehydrogenase (NAD+, L-lysine forming), EC 1.5.1.7
   NAD(+) + L-saccharopine <-> 2-oxoglutarate + L-lysine + NADH  (cytosol)
   Genes: AO090003001472

12. Saccharopine dehydrogenase (NAD+, L-lysine forming), EC 1.5.1.7
   NAD(+) + L-saccharopine <-> 2-oxoglutarate + L-lysine + NADH  (cytosol)
   Genes: AO090026000820

13. Lysyl-tRNA synthetase, EC 6.1.1.6
   ATP + L-lysine + transfer RNA -> AMP + L-lysyl-tRNA(Lys) + diphosphate  (cytosol)
   Genes: AO090012000505

14. Lysyl-tRNA synthetase, EC 6.1.1.6
   ATP + L-lysine + transfer RNA -> AMP + L-lysyl-tRNA(Lys) + diphosphate  (cytosol)
   Genes: AO090012000886

15. Alpha-aminoadipate reductase, EC 1.2.1.31
   L-2-aminoadipate + ATP + NADPH -> L-2-aminoadipate 6-semialdehyde + AMP + diphosphate + NADP(+)  (cytosol)
   Genes: AO090020000259

16. Saccharopine dehydrogenase (NADP, L-glutamate-forming), EC 1.5.1.10
   L-2-aminoadipate 6-semialdehyde + L-glutamate + NADPH <-> L-saccharopine + NADP(+)  (cytosol)
   Genes: AO090026000820

17. Dihydrodipicolinate synthase, EC 4.2.1.52
   L-aspartate 4-semialdehyde + pyruvate -> (S)-2,3-dihydrodipicolinate + 2 H2O  (cytosol)
   Genes: AO090124000002

Genes: AO090026000738, AO090020000493, AO090023000239, AO090001000184, AO090020000259, AO090026000820, AO090001000095, AO090038000631, AO090038000395, AO090003001472, AO090124000002, AO090012000505, AO090012000886

Subsystem: Lysine metabolism